Organism: Papaver somniferum. Proteins placed by automatic annotation (unreviewed entries).

Sub-pathway: L-valine from pyruvate
Step 1 of 4: acetolactate synthase (EC 2.2.1.6). Genes: C5167_006641 (A0A4Y7JHS5), C5167_022438 (A0A4Y7JLX8)
  2 pyruvate + H(+) = (2S)-2-acetolactate + CO2 [RHEA:25249]
Step 2 of 4: ketol-acid reductoisomerase (NADP(+)) (EC 1.1.1.86); ketol-acid reductoisomerase [NAD(P)(+)] (EC 1.1.1.383). Genes: C5167_032097 (A0A4Y7K9L4), C5167_049753 (A0A4Y7KN48)
  (2R)-2,3-dihydroxy-3-methylbutanoate + NADP(+) = (2S)-2-acetolactate + NADPH + H(+) [RHEA:22068]
  (2R,3R)-2,3-dihydroxy-3-methylpentanoate + NADP(+) = (S)-2-ethyl-2-hydroxy-3-oxobutanoate + NADPH + H(+) [RHEA:13493]
Step 3 of 4: dihydroxy-acid dehydratase (EC 4.2.1.9). Genes: C5167_024074 (A0A4Y7JQI5), C5167_031960 (A0A4Y7K644)
  (2R,3R)-2,3-dihydroxy-3-methylpentanoate = (S)-3-methyl-2-oxopentanoate + H2O [RHEA:27694]
  (2R)-2,3-dihydroxy-3-methylbutanoate = 3-methyl-2-oxobutanoate + H2O [RHEA:24809]

Not placed at a step:
Other members. Genes: C5167_040711 (A0A4Y7IFS8), C5167_000775 (A0A4Y7KTF3)

Pathway: L-valine biosynthesis (amino-acid biosynthesis) in Papaver somniferum.
